A KEGG organism pathway
Organism: Amycolatopsis bartoniae (Prokaryotes > Bacteria > Actinomycetota > Amycolatopsis)
Derived from the reference map by orthology, which does not show that the pathway is active here.

Reactions:
- D-Glucose 1-phosphate => dTDP-glucose. dTTP + D-Glucose 1-phosphate <=> Diphosphate + dTDP-glucose (R02328, EC 2.7.7.24). Catalysed by glucose-1-phosphate thymidylyltransferase: rfbA (AMYBAR_000532).
- dTDP-glucose => dTDP-4-oxo-6-deoxy-D-glucose. dTDP-glucose <=> dTDP-4-oxo-6-deoxy-D-glucose + H2O (R06513, EC 4.2.1.46). Catalysed by dTDP-glucose 4,6-dehydratase: rfbB (AMYBAR_000919).

The pathway described above: Acarbose and validamycin biosynthesis - Amycolatopsis bartoniae
KEGG pathway abar00525
Class: Metabolism > Biosynthesis of other secondary metabolites
